XMP biosynthesis via de novo pathway in Mucilaginibacter auburnensis

Class: Purine metabolism. Proteins placed by automatic annotation (unreviewed entries).

Sub-pathway: XMP from IMP
Step 1 of 1: IMP dehydrogenase (EC 1.1.1.205). Genes: guaB (CLV57_1647, A0A2H9VV17)
  IMP + NAD(+) + H2O = XMP + NADH + H(+) [RHEA:11708]
